10181 (GEMsforTrophicLevels): Transport reactions (part 1 of 19)
Organism: Heterocephalus glaber
4082 reactions and 628 genes.

- glucosyl-(alpha-D-mannosyl)6-beta-D-mannosyl-diacetylchitobiosyl-L-asparagine (protein) [endoplasmic reticulum] => glucosyl-(alpha-D-mannosyl)6-beta-D-mannosyl-diacetylchitobiosyl-L-asparagine (protein) [Golgi apparatus]. HMR_7294, no gene assigned.
- (alpha-D-Glucosyl)3-(alpha-D-mannosyl)8-beta-D-mannosyl-diacetylchitobiosyl-L-asparagine (protein) [endoplasmic reticulum] => (alpha-D-Glucosyl)3-(alpha-D-mannosyl)8-beta-D-mannosyl-diacetylchitobiosyl-L-asparagine (protein) [Golgi apparatus]. HMR_7295, no gene assigned.
- (alpha-D-Glucosyl)2-(alpha-D-mannosyl)8-beta-D-mannosyl-diacetylchitobiosyl-L-asparagine (protein) [endoplasmic reticulum] => (alpha-D-Glucosyl)2-(alpha-D-mannosyl)8-beta-D-mannosyl-diacetylchitobiosyl-L-asparagine (protein) [Golgi apparatus]. HMR_7296, no gene assigned.
- (alpha-D-Glucosyl)-(alpha-D-mannosyl)8-beta-D-mannosyl-diacetylchitobiosyl-L-asparagine (protein) [endoplasmic reticulum] => (alpha-D-Glucosyl)-(alpha-D-mannosyl)8-beta-D-mannosyl-diacetylchitobiosyl-L-asparagine (protein) [Golgi apparatus]. HMR_7297, no gene assigned.
- glucosyl-(alpha-D-mannosyl)7-beta-D-mannosyl-diacetylchitobiosyl-L-asparagine, isoform B (protein) [endoplasmic reticulum] => glucosyl-(alpha-D-mannosyl)7-beta-D-mannosyl-diacetylchitobiosyl-L-asparagine, isoform B (protein) [Golgi apparatus]. HMR_7298, no gene assigned.
- glucosyl-(alpha-D-mannosyl)7-beta-D-mannosyl-diacetylchitobiosyl-L-asparagine, isoform C (protein) [endoplasmic reticulum] => glucosyl-(alpha-D-mannosyl)7-beta-D-mannosyl-diacetylchitobiosyl-L-asparagine, isoform C (protein) [Golgi apparatus]. HMR_7299, no gene assigned.
- (alpha-D-mannosyl)7-beta-D-mannosyl-diacetylchitobiosyl-L-asparagine, isoform B (protein) [endoplasmic reticulum] => (alpha-D-mannosyl)7-beta-D-mannosyl-diacetylchitobiosyl-L-asparagine, isoform B (protein) [Golgi apparatus]. HMR_7300, no gene assigned.
- (4Z,7Z,10Z,13Z,16Z,19Z)-docosahexaenoyl-CoA [cytosol] <=> (4Z,7Z,10Z,13Z,16Z,19Z)-docosahexaenoyl-CoA [peroxisome]. HMR_2514, no gene assigned.
- (4Z,7Z,10Z,13Z,16Z)-docosapentaenoyl-CoA [cytosol] <=> (4Z,7Z,10Z,13Z,16Z)-docosapentaenoyl-CoA [peroxisome]. HMR_2412, no gene assigned.
- acetyl-CoA [cytosol] <=> acetyl-CoA [peroxisome]. HMR 3106, no gene assigned.
- phytanoyl-CoA [cytosol] <=> phytanoyl-CoA [peroxisome]. HMR_3481, encoded by Scp2.
- 4(R),8-dimethyl-nonanoyl-CoA [cytosol] <=> 4(R),8-dimethyl-nonanoyl-CoA [peroxisome]. HMR_3517, no gene assigned.
- 3alpha,7alpha,12alpha-trihydroxy-5beta-cholestanate [cytosol] <=> 3alpha,7alpha,12alpha-trihydroxy-5beta-cholestanate [endoplasmic reticulum]. HMR_1619 (EC 6.2.1.7), encoded by Slc27a5 or Slc27a2. PMID 12543708.
- 3alpha,7alpha,12alpha-trihydroxy-5beta-cholestanate [cytosol] <=> 3alpha,7alpha,12alpha-trihydroxy-5beta-cholestanate [mitochondria]. Cholate Coenzyme A Ligase (EC 6.2.1.7), encoded by Slc27a5 or Slc27a2. PMID 12543708.
- 3alpha,7alpha,12alpha-trihydroxy-5beta-cholestanate [mitochondria] <=> 3alpha,7alpha,12alpha-trihydroxy-5beta-cholestanate [peroxisome]. Lipid, Flip-Flop Intracellular Transport (EC 2.3.1.21), no gene assigned. PMID 12840657.
- 3alpha,7alpha,12alpha-trihydroxy-5beta-cholestanate [cytosol] <=> 3alpha,7alpha,12alpha-trihydroxy-5beta-cholestanate [peroxisome]. HMR 1623, no gene assigned.
- 3alpha,7alpha,12alpha-trihydroxy-5beta-cholestanate [cytosol] + ATP [cytosol] + H2O [cytosol] => 3alpha,7alpha,12alpha-trihydroxy-5beta-cholestanate [peroxisome] + ADP [cytosol] + H+ [cytosol] + Pi [cytosol]. HMR_1622, encoded by Abcd3. PMID 17173541.
- cholate [peroxisome] => cholate [cytosol]. Cholate Coenzyme A Ligase (EC 6.2.1.7), encoded by Slc27a5 or Slc27a2. PMID 12543708.
- cholate [cytosol] <=> cholate [endoplasmic reticulum]. HMR_1850, no gene assigned. PMID 15975683.
- ATP [cytosol] + cholate [cytosol] + H2O [cytosol] => ADP [cytosol] + cholate [extracellular] + H+ [cytosol] + Pi [cytosol]. HMR_8658, encoded by Abcb11 or Abcc3.
- cholate [extracellular] + HCO3- [cytosol] => cholate [cytosol] + HCO3- [extracellular]. HMR_8659, encoded by LOC101703116 or Slco1a2.
- glutathionyl-leukotriene C4 [cytosol] + HCO3- [cytosol] + noradrenaline [extracellular] <=> glutathionyl-leukotriene C4 [extracellular] + HCO3- [extracellular] + noradrenaline [cytosol]. HMR_1898, encoded by LOC101703116 or Slco1a2 or ENSHGLG00000018693. PMID 14579113.
- glutathionyl-leukotriene C4 [cytosol] + HCO3- [cytosol] + serotonin [extracellular] <=> glutathionyl-leukotriene C4 [extracellular] + HCO3- [extracellular] + serotonin [cytosol]. HMR_1901, encoded by LOC101703116 or Slco1a2 or ENSHGLG00000018693. PMID 14579113.
- acetylcholine [extracellular] + glutathionyl-leukotriene C4 [cytosol] + HCO3- [cytosol] <=> acetylcholine [cytosol] + glutathionyl-leukotriene C4 [extracellular] + HCO3- [extracellular]. HMR_1904, encoded by LOC101703116 or Slco1a2 or ENSHGLG00000018693. PMID 14579113.
- acetylcholine [extracellular] + HCO3- [cytosol] + S-glutathionyl-2-4-dinitrobenzene [cytosol] <=> acetylcholine [cytosol] + HCO3- [extracellular] + S-glutathionyl-2-4-dinitrobenzene [extracellular]. HMR_1905, encoded by LOC101703116 or Slco1a2 or ENSHGLG00000018693. PMID 14579113.
- acetylcholine [extracellular] + HCO3- [cytosol] + S-glutathionyl-ethacrynic acid [cytosol] <=> acetylcholine [cytosol] + HCO3- [extracellular] + S-glutathionyl-ethacrynic acid [extracellular]. HMR_1906, encoded by LOC101703116 or Slco1a2 or ENSHGLG00000018693. PMID 14579113.
- acetylcholine [extracellular] + GSH [cytosol] + HCO3- [cytosol] <=> acetylcholine [cytosol] + GSH [extracellular] + HCO3- [extracellular]. HMR_6216, encoded by LOC101703116 and Slco1a2. PMID 14579113.
- acetylcholine [cytosol] <=> acetylcholine [extracellular]. HMR_6245, encoded by Slc22a3 or Slc22a2 or Slc22a1. PMID 12883891.
- 3 acetylcholine [cytosol] + 2 ATP [cytosol] + 2 H2O [cytosol] => 3 acetylcholine [extracellular] + 2 ADP [cytosol] + 2 H+ [cytosol] + 2 Pi [cytosol]. HMR_7681, encoded by Slc18a3.
- acetylcholine [cytosol] <=> acetylcholine [nucleus]. HMR_8363, no gene assigned.
- acetylcholine [cytosol] + ATP [cytosol] + H2O [cytosol] => acetylcholine [extracellular] + ADP [cytosol] + H+ [cytosol] + Pi [cytosol]. Acetylcholine Secretion via Secretory Vesicle (ATP Driven), encoded by Slc18a3. PMID 12827358, 15383652.
- GSH [cytosol] + HCO3- [cytosol] + histamine [extracellular] <=> GSH [extracellular] + HCO3- [extracellular] + histamine [cytosol]. HMR_4436, encoded by LOC101703116 and Slco1a2. PMID 14579113.
- GSH [cytosol] + HCO3- [cytosol] + lithocholate [extracellular] <=> GSH [extracellular] + HCO3- [extracellular] + lithocholate [cytosol]. HMR_6060, encoded by LOC101703116 and Slco1a2. PMID 11076394, 11076396, 14579113.
- GSH [cytosol] + HCO3- [cytosol] + taurolithocholate [extracellular] <=> GSH [extracellular] + HCO3- [extracellular] + taurolithocholate [cytosol]. HMR_6061, encoded by LOC101703116 and Slco1a2. PMID 11076394, 11076396, 14579113.
- glycolithocholate [extracellular] + GSH [cytosol] + HCO3- [cytosol] <=> glycolithocholate [cytosol] + GSH [extracellular] + HCO3- [extracellular]. HMR_6062, encoded by LOC101703116 and Slco1a2. PMID 11076394, 11076396, 14579113.
- glutathionyl-leukotriene C4 [cytosol] + glycolithocholate [extracellular] + HCO3- [cytosol] <=> glutathionyl-leukotriene C4 [extracellular] + glycolithocholate [cytosol] + HCO3- [extracellular]. HMR_6074, encoded by LOC101703116 and Slco1a2. PMID 11076394, 11076396, 14579113.
- dopamine [extracellular] + glutathionyl-leukotriene C4 [cytosol] + HCO3- [cytosol] <=> dopamine [cytosol] + glutathionyl-leukotriene C4 [extracellular] + HCO3- [extracellular]. HMR_1907, encoded by LOC101703116 or Slco1a2 or ENSHGLG00000018693. PMID 14579113.
- dopamine [extracellular] + HCO3- [cytosol] + S-glutathionyl-2-4-dinitrobenzene [cytosol] <=> dopamine [cytosol] + HCO3- [extracellular] + S-glutathionyl-2-4-dinitrobenzene [extracellular]. HMR_1908, encoded by LOC101703116 or Slco1a2 or ENSHGLG00000018693. PMID 14579113.
- dopamine [extracellular] + HCO3- [cytosol] + S-glutathionyl-ethacrynic acid [cytosol] <=> dopamine [cytosol] + HCO3- [extracellular] + S-glutathionyl-ethacrynic acid [extracellular]. HMR_1909, encoded by LOC101703116 or Slco1a2 or ENSHGLG00000018693. PMID 14579113.
- dopamine [extracellular] + GSH [cytosol] + HCO3- [cytosol] <=> dopamine [cytosol] + GSH [extracellular] + HCO3- [extracellular]. HMR_6217, encoded by LOC101703116 and Slco1a2. PMID 14579113.
- dopamine [cytosol] <=> dopamine [extracellular]. HMR_6732, encoded by Slc29a4 or Slc22a3 or Slc22a2 or Slc22a1. PMID 12883891.
- dopamine [extracellular] + 2 Na+ [extracellular] => dopamine [cytosol] + 2 Na+ [cytosol]. HMR_6733, encoded by Slc6a3 or Slc6a2.
- 2 ATP [cytosol] + 3 dopamine [cytosol] + 2 H2O [cytosol] => 2 ADP [cytosol] + 3 dopamine [extracellular] + 2 H+ [cytosol] + 2 Pi [cytosol]. HMR_7636, encoded by Slc18a1 or Slc18a2.
- dopamine [extracellular] + Na+ [extracellular] => dopamine [cytosol] + Na+ [cytosol]. HMR 9614, encoded by Slc6a3.
- dopamine [cytosol] + H+ [inner mitochondria] => dopamine [mitochondria] + H+ [mitochondria]. HMR_7760, encoded by Slc29a4.
- dopamine [cytosol] <=> dopamine [Golgi apparatus]. HMR_7761, encoded by Slc29a4.
- ATP [cytosol] + dopamine [cytosol] + H2O [cytosol] => ADP [cytosol] + dopamine [extracellular] + H+ [cytosol] + Pi [cytosol]. Secretion of Dopamine via Secretory Vesicle (ATP Driven) (EC 2.1.1.6), encoded by Slc18a1 or Slc18a2. PMID 12827358, 15383652.
- dopamine [extracellular] + H+ [extracellular] <=> dopamine [cytosol] + H+ [cytosol]. Dopa Transport by Ent4, encoded by Slc29a4.
- GSH [cytosol] + HCO3- [cytosol] + ursodeoxycholate [extracellular] <=> GSH [extracellular] + HCO3- [extracellular] + ursodeoxycholate [cytosol]. HMR_6063, encoded by LOC101703116 and Slco1a2. PMID 11076394, 11076396, 14579113.
- GSH [cytosol] + HCO3- [cytosol] + tauroursodeoxycholate [extracellular] <=> GSH [extracellular] + HCO3- [extracellular] + tauroursodeoxycholate [cytosol]. HMR_6064, encoded by LOC101703116 and Slco1a2. PMID 11076394, 11076396, 14579113.
- glycoursodeoxycholate [extracellular] + GSH [cytosol] + HCO3- [cytosol] <=> glycoursodeoxycholate [cytosol] + GSH [extracellular] + HCO3- [extracellular]. HMR_6065, encoded by LOC101703116 and Slco1a2. PMID 11076394, 11076396, 14579113.
- glutathionyl-leukotriene C4 [cytosol] + glycoursodeoxycholate [extracellular] + HCO3- [cytosol] <=> glutathionyl-leukotriene C4 [extracellular] + glycoursodeoxycholate [cytosol] + HCO3- [extracellular]. HMR_6083, encoded by LOC101703116 and Slco1a2. PMID 11076394, 11076396, 14579113.
- glutathionyl-leukotriene C4 [cytosol] + HCO3- [cytosol] + histamine [extracellular] <=> glutathionyl-leukotriene C4 [extracellular] + HCO3- [extracellular] + histamine [cytosol]. HMR_4433, encoded by LOC101703116 and Slco1a2. PMID 14579113.
- glutathionyl-leukotriene C4 [cytosol] + HCO3- [cytosol] + lithocholate [extracellular] <=> glutathionyl-leukotriene C4 [extracellular] + HCO3- [extracellular] + lithocholate [cytosol]. HMR_6068, encoded by LOC101703116 and Slco1a2. PMID 11076394, 11076396, 14579113.
- glutathionyl-leukotriene C4 [cytosol] + HCO3- [cytosol] + taurolithocholate [extracellular] <=> glutathionyl-leukotriene C4 [extracellular] + HCO3- [extracellular] + taurolithocholate [cytosol]. HMR_6071, encoded by LOC101703116 and Slco1a2. PMID 11076394, 11076396, 14579113.
- glutathionyl-leukotriene C4 [cytosol] + HCO3- [cytosol] + ursodeoxycholate [extracellular] <=> glutathionyl-leukotriene C4 [extracellular] + HCO3- [extracellular] + ursodeoxycholate [cytosol]. HMR_6077, encoded by LOC101703116 and Slco1a2. PMID 11076394, 11076396, 14579113.
- glutathionyl-leukotriene C4 [cytosol] + HCO3- [cytosol] + tauroursodeoxycholate [extracellular] <=> glutathionyl-leukotriene C4 [extracellular] + HCO3- [extracellular] + tauroursodeoxycholate [cytosol]. HMR_6080, encoded by LOC101703116 and Slco1a2. PMID 11076394, 11076396, 14579113.
- glutathionyl-leukotriene C4 [cytosol] + HCO3- [cytosol] + sulfoglycolithocholate [extracellular] <=> glutathionyl-leukotriene C4 [extracellular] + HCO3- [extracellular] + sulfoglycolithocholate [cytosol]. HMR_6086, encoded by LOC101703116 and Slco1a2. PMID 11076394, 11076396, 14579113.
- glutathionyl-leukotriene C4 [cytosol] + HCO3- [cytosol] + sulfotaurolithocholate [extracellular] <=> glutathionyl-leukotriene C4 [extracellular] + HCO3- [extracellular] + sulfotaurolithocholate [cytosol]. HMR_6089, encoded by LOC101703116 and Slco1a2. PMID 11076394, 11076396, 14579113.
- glutathionyl-leukotriene C4 [cytosol] + HCO3- [cytosol] + sulfochenodeoxycholate [extracellular] <=> glutathionyl-leukotriene C4 [extracellular] + HCO3- [extracellular] + sulfochenodeoxycholate [cytosol]. HMR_6092, encoded by LOC101703116 and Slco1a2. PMID 11076394, 11076396, 14579113.
- bilirubin [extracellular] + glutathionyl-leukotriene C4 [cytosol] + HCO3- [cytosol] <=> bilirubin [cytosol] + glutathionyl-leukotriene C4 [extracellular] + HCO3- [extracellular]. HMR_6108, encoded by LOC101703116 and Slco1a2. PMID 14579113, 11076396.
- bilirubin [extracellular] + GSH [cytosol] + HCO3- [cytosol] <=> bilirubin [cytosol] + GSH [extracellular] + HCO3- [extracellular]. HMR_6095, encoded by LOC101703116 and Slco1a2. PMID 11076394, 11076396, 14579113.
- bilirubin [extracellular] + HCO3- [cytosol] + S-glutathionyl-2-4-dinitrobenzene [cytosol] <=> bilirubin [cytosol] + HCO3- [extracellular] + S-glutathionyl-2-4-dinitrobenzene [extracellular]. HMR_6109, encoded by LOC101703116 and Slco1a2. PMID 14579113, 11076396.
- bilirubin [extracellular] + HCO3- [cytosol] + S-glutathionyl-ethacrynic acid [cytosol] <=> bilirubin [cytosol] + HCO3- [extracellular] + S-glutathionyl-ethacrynic acid [extracellular]. HMR_6110, encoded by LOC101703116 and Slco1a2. PMID 14579113, 11076396.
- bilirubin [cytosol] <=> bilirubin [endoplasmic reticulum]. HMR_4765, no gene assigned. PMID 12883891, 12856180, 11023036, 1554704, 18021224, 4553030, 793184, 8725559, 8781017, 12739169.
- bilirubin [cytosol] + Na+ [cytosol] <=> bilirubin [endoplasmic reticulum] + Na+ [endoplasmic reticulum]. HMR_5004, encoded by Cp. PMID 11023036, 1554704, 18021224, 4553030, 8725559.
- HCO3- [cytosol] + noradrenaline [extracellular] + S-glutathionyl-2-4-dinitrobenzene [cytosol] <=> HCO3- [extracellular] + noradrenaline [cytosol] + S-glutathionyl-2-4-dinitrobenzene [extracellular]. HMR_1899, encoded by LOC101703116 or Slco1a2 or ENSHGLG00000018693. PMID 14579113.
- HCO3- [cytosol] + noradrenaline [extracellular] + S-glutathionyl-ethacrynic acid [cytosol] <=> HCO3- [extracellular] + noradrenaline [cytosol] + S-glutathionyl-ethacrynic acid [extracellular]. HMR_1900, encoded by LOC101703116 or Slco1a2 or ENSHGLG00000018693. PMID 14579113.
- HCO3- [cytosol] + serotonin [extracellular] + S-glutathionyl-2-4-dinitrobenzene [cytosol] <=> HCO3- [extracellular] + serotonin [cytosol] + S-glutathionyl-2-4-dinitrobenzene [extracellular]. HMR_1902, encoded by LOC101703116 or Slco1a2 or ENSHGLG00000018693. PMID 14579113.
- HCO3- [cytosol] + serotonin [extracellular] + S-glutathionyl-ethacrynic acid [cytosol] <=> HCO3- [extracellular] + serotonin [cytosol] + S-glutathionyl-ethacrynic acid [extracellular]. HMR_1903, encoded by LOC101703116 or Slco1a2 or ENSHGLG00000018693. PMID 14579113.
- HCO3- [cytosol] + histamine [extracellular] + S-glutathionyl-2-4-dinitrobenzene [cytosol] <=> HCO3- [extracellular] + histamine [cytosol] + S-glutathionyl-2-4-dinitrobenzene [extracellular]. HMR_4434, encoded by LOC101703116 and Slco1a2. PMID 14579113.
- HCO3- [cytosol] + histamine [extracellular] + S-glutathionyl-ethacrynic acid [cytosol] <=> HCO3- [extracellular] + histamine [cytosol] + S-glutathionyl-ethacrynic acid [extracellular]. HMR_4435, encoded by LOC101703116 and Slco1a2. PMID 14579113.
- GSH [cytosol] + HCO3- [cytosol] + sulfoglycolithocholate [extracellular] <=> GSH [extracellular] + HCO3- [extracellular] + sulfoglycolithocholate [cytosol]. HMR_6066, encoded by LOC101703116 and Slco1a2. PMID 11076394, 11076396, 14579113.
- GSH [cytosol] + HCO3- [cytosol] + sulfotaurolithocholate [extracellular] <=> GSH [extracellular] + HCO3- [extracellular] + sulfotaurolithocholate [cytosol]. HMR_6067, encoded by LOC101703116 and Slco1a2. PMID 11076394, 11076396, 14579113.
- GSH [cytosol] + HCO3- [cytosol] + thyroxine [extracellular] <=> GSH [extracellular] + HCO3- [extracellular] + thyroxine [cytosol]. HMR_6097, encoded by LOC101703116 and Slco1a2. PMID 11076394, 11076396, 14579113.
- GSH [cytosol] + HCO3- [cytosol] + triiodothyronine [extracellular] <=> GSH [extracellular] + HCO3- [extracellular] + triiodothyronine [cytosol]. HMR_6099, encoded by LOC101703116 and Slco1a2. PMID 11076394, 11076396, 14579113.
- GSH [cytosol] + HCO3- [cytosol] + reverse triiodthyronine [extracellular] <=> GSH [extracellular] + HCO3- [extracellular] + reverse triiodthyronine [cytosol]. HMR_6100, encoded by LOC101703116 and Slco1a2. PMID 11076394, 11076396, 14579113.
- GSH [cytosol] + HCO3- [cytosol] + prostaglandin E2 [extracellular] <=> GSH [extracellular] + HCO3- [extracellular] + prostaglandin E2 [cytosol]. HMR_6102, encoded by LOC101703116 and Slco1a2. PMID 11076394, 11076396, 14579113.
- GSH [cytosol] + HCO3- [cytosol] + leukotriene C4 [extracellular] <=> GSH [extracellular] + HCO3- [extracellular] + leukotriene C4 [cytosol]. HMR_6103, encoded by LOC101703116. PMID 11076394, 11076396, 14579113.
- bilirubin-bisglucuronoside [extracellular] + GSH [cytosol] + HCO3- [cytosol] <=> bilirubin-bisglucuronoside [cytosol] + GSH [extracellular] + HCO3- [extracellular]. HMR_6104, encoded by LOC101703116. PMID 11076394, 11076396, 14579113.
- bilirubin-bisglucuronoside [extracellular] + glutathionyl-leukotriene C4 [cytosol] + HCO3- [cytosol] <=> bilirubin-bisglucuronoside [cytosol] + glutathionyl-leukotriene C4 [extracellular] + HCO3- [extracellular]. HMR_6136, encoded by LOC101703116. PMID 14579113, 11076396.
- bilirubin-bisglucuronoside [extracellular] + HCO3- [cytosol] + S-glutathionyl-2-4-dinitrobenzene [cytosol] <=> bilirubin-bisglucuronoside [cytosol] + HCO3- [extracellular] + S-glutathionyl-2-4-dinitrobenzene [extracellular]. HMR_6137, encoded by LOC101703116. PMID 14579113, 11076396.
- bilirubin-bisglucuronoside [extracellular] + HCO3- [cytosol] + S-glutathionyl-ethacrynic acid [cytosol] <=> bilirubin-bisglucuronoside [cytosol] + HCO3- [extracellular] + S-glutathionyl-ethacrynic acid [extracellular]. HMR_6138, encoded by LOC101703116. PMID 14579113, 11076396.
- bilirubin-bisglucuronoside [cytosol] <=> bilirubin-bisglucuronoside [endoplasmic reticulum]. Glucuronidated Compound Transport, no gene assigned.
- ATP [endoplasmic reticulum] + bilirubin-bisglucuronoside [endoplasmic reticulum] + H2O [endoplasmic reticulum] => ADP [endoplasmic reticulum] + bilirubin-bisglucuronoside [extracellular] + H+ [endoplasmic reticulum] + Pi [endoplasmic reticulum]. HMR_1895, encoded by Abcc1 or Abcc3 or Abcc2. PMID 16983557, 16847695.
- bilirubin-bisglucuronoside [extracellular] + HCO3- [cytosol] => bilirubin-bisglucuronoside [cytosol] + HCO3- [extracellular]. HMR_8631, encoded by LOC101703116.
- HCO3- [cytosol] + lithocholate [extracellular] + S-glutathionyl-2-4-dinitrobenzene [cytosol] <=> HCO3- [extracellular] + lithocholate [cytosol] + S-glutathionyl-2-4-dinitrobenzene [extracellular]. HMR_6069, encoded by LOC101703116 and Slco1a2. PMID 11076394, 11076396, 14579113.
- HCO3- [cytosol] + lithocholate [extracellular] + S-glutathionyl-ethacrynic acid [cytosol] <=> HCO3- [extracellular] + lithocholate [cytosol] + S-glutathionyl-ethacrynic acid [extracellular]. HMR_6070, encoded by LOC101703116 and Slco1a2. PMID 11076394, 11076396, 14579113.
- HCO3- [cytosol] + S-glutathionyl-2-4-dinitrobenzene [cytosol] + taurolithocholate [extracellular] <=> HCO3- [extracellular] + S-glutathionyl-2-4-dinitrobenzene [extracellular] + taurolithocholate [cytosol]. HMR_6072, encoded by LOC101703116 and Slco1a2. PMID 11076394, 11076396, 14579113.
- HCO3- [cytosol] + S-glutathionyl-ethacrynic acid [cytosol] + taurolithocholate [extracellular] <=> HCO3- [extracellular] + S-glutathionyl-ethacrynic acid [extracellular] + taurolithocholate [cytosol]. HMR_6073, encoded by LOC101703116 and Slco1a2. PMID 11076394, 11076396, 14579113.
- glycolithocholate [extracellular] + HCO3- [cytosol] + S-glutathionyl-2-4-dinitrobenzene [cytosol] <=> glycolithocholate [cytosol] + HCO3- [extracellular] + S-glutathionyl-2-4-dinitrobenzene [extracellular]. HMR_6075, encoded by LOC101703116 and Slco1a2. PMID 11076394, 11076396, 14579113.
- glycolithocholate [extracellular] + HCO3- [cytosol] + S-glutathionyl-ethacrynic acid [cytosol] <=> glycolithocholate [cytosol] + HCO3- [extracellular] + S-glutathionyl-ethacrynic acid [extracellular]. HMR_6076, encoded by LOC101703116 and Slco1a2. PMID 11076394, 11076396, 14579113.
- HCO3- [cytosol] + S-glutathionyl-2-4-dinitrobenzene [cytosol] + ursodeoxycholate [extracellular] <=> HCO3- [extracellular] + S-glutathionyl-2-4-dinitrobenzene [extracellular] + ursodeoxycholate [cytosol]. HMR_6078, encoded by LOC101703116 and Slco1a2. PMID 11076394, 11076396, 14579113.
- HCO3- [cytosol] + S-glutathionyl-ethacrynic acid [cytosol] + ursodeoxycholate [extracellular] <=> HCO3- [extracellular] + S-glutathionyl-ethacrynic acid [extracellular] + ursodeoxycholate [cytosol]. HMR_6079, encoded by LOC101703116 and Slco1a2. PMID 11076394, 11076396, 14579113.
- HCO3- [cytosol] + S-glutathionyl-2-4-dinitrobenzene [cytosol] + tauroursodeoxycholate [extracellular] <=> HCO3- [extracellular] + S-glutathionyl-2-4-dinitrobenzene [extracellular] + tauroursodeoxycholate [cytosol]. HMR_6081, encoded by LOC101703116 and Slco1a2. PMID 11076394, 11076396, 14579113.
- HCO3- [cytosol] + S-glutathionyl-ethacrynic acid [cytosol] + tauroursodeoxycholate [extracellular] <=> HCO3- [extracellular] + S-glutathionyl-ethacrynic acid [extracellular] + tauroursodeoxycholate [cytosol]. HMR_6082, encoded by LOC101703116 and Slco1a2. PMID 11076394, 11076396, 14579113.
- glycoursodeoxycholate [extracellular] + HCO3- [cytosol] + S-glutathionyl-2-4-dinitrobenzene [cytosol] <=> glycoursodeoxycholate [cytosol] + HCO3- [extracellular] + S-glutathionyl-2-4-dinitrobenzene [extracellular]. HMR_6084, encoded by LOC101703116 and Slco1a2. PMID 11076394, 11076396, 14579113.
- glycoursodeoxycholate [extracellular] + HCO3- [cytosol] + S-glutathionyl-ethacrynic acid [cytosol] <=> glycoursodeoxycholate [cytosol] + HCO3- [extracellular] + S-glutathionyl-ethacrynic acid [extracellular]. HMR_6085, encoded by LOC101703116 and Slco1a2. PMID 11076394, 11076396, 14579113.
- HCO3- [cytosol] + S-glutathionyl-2-4-dinitrobenzene [cytosol] + sulfoglycolithocholate [extracellular] <=> HCO3- [extracellular] + S-glutathionyl-2-4-dinitrobenzene [extracellular] + sulfoglycolithocholate [cytosol]. HMR_6087, encoded by LOC101703116 and Slco1a2. PMID 11076394, 11076396, 14579113.
- HCO3- [cytosol] + S-glutathionyl-ethacrynic acid [cytosol] + sulfoglycolithocholate [extracellular] <=> HCO3- [extracellular] + S-glutathionyl-ethacrynic acid [extracellular] + sulfoglycolithocholate [cytosol]. HMR_6088, encoded by LOC101703116 and Slco1a2. PMID 11076394, 11076396, 14579113.
- HCO3- [cytosol] + S-glutathionyl-2-4-dinitrobenzene [cytosol] + sulfotaurolithocholate [extracellular] <=> HCO3- [extracellular] + S-glutathionyl-2-4-dinitrobenzene [extracellular] + sulfotaurolithocholate [cytosol]. HMR_6090, encoded by LOC101703116 and Slco1a2. PMID 11076394, 11076396, 14579113.
- HCO3- [cytosol] + S-glutathionyl-ethacrynic acid [cytosol] + sulfotaurolithocholate [extracellular] <=> HCO3- [extracellular] + S-glutathionyl-ethacrynic acid [extracellular] + sulfotaurolithocholate [cytosol]. HMR_6091, encoded by LOC101703116 and Slco1a2. PMID 11076394, 11076396, 14579113.
- HCO3- [cytosol] + S-glutathionyl-2-4-dinitrobenzene [cytosol] + sulfochenodeoxycholate [extracellular] <=> HCO3- [extracellular] + S-glutathionyl-2-4-dinitrobenzene [extracellular] + sulfochenodeoxycholate [cytosol]. HMR_6093, encoded by LOC101703116 and Slco1a2. PMID 11076394, 11076396, 14579113.
- HCO3- [cytosol] + S-glutathionyl-ethacrynic acid [cytosol] + sulfochenodeoxycholate [extracellular] <=> HCO3- [extracellular] + S-glutathionyl-ethacrynic acid [extracellular] + sulfochenodeoxycholate [cytosol]. HMR_6094, encoded by LOC101703116 and Slco1a2. PMID 11076394, 11076396, 14579113.
- GSH [cytosol] + HCO3- [cytosol] + thromboxane B2 [extracellular] <=> GSH [extracellular] + HCO3- [extracellular] + thromboxane B2 [cytosol]. HMR_6105, encoded by LOC101703116. PMID 11076394, 11076396, 14579113.
- GSH [cytosol] + HCO3- [cytosol] + leukotriene E4 [extracellular] <=> GSH [extracellular] + HCO3- [extracellular] + leukotriene E4 [cytosol]. HMR_6106, encoded by LOC101703116. PMID 11076394, 11076396, 14579113.
- bilirubin-monoglucuronoside [extracellular] + GSH [cytosol] + HCO3- [cytosol] <=> bilirubin-monoglucuronoside [cytosol] + GSH [extracellular] + HCO3- [extracellular]. HMR_6107, encoded by LOC101703116. PMID 11076394, 11076396, 14579113.
- bilirubin-monoglucuronoside [extracellular] + glutathionyl-leukotriene C4 [cytosol] + HCO3- [cytosol] <=> bilirubin-monoglucuronoside [cytosol] + glutathionyl-leukotriene C4 [extracellular] + HCO3- [extracellular]. HMR_6160, encoded by LOC101703116. PMID 14579113, 11076396.
- bilirubin-monoglucuronoside [extracellular] + HCO3- [cytosol] + S-glutathionyl-2-4-dinitrobenzene [cytosol] <=> bilirubin-monoglucuronoside [cytosol] + HCO3- [extracellular] + S-glutathionyl-2-4-dinitrobenzene [extracellular]. HMR_6161, encoded by LOC101703116. PMID 14579113, 11076396.
- bilirubin-monoglucuronoside [extracellular] + HCO3- [cytosol] + S-glutathionyl-ethacrynic acid [cytosol] <=> bilirubin-monoglucuronoside [cytosol] + HCO3- [extracellular] + S-glutathionyl-ethacrynic acid [extracellular]. HMR_6162, encoded by LOC101703116. PMID 14579113, 11076396.
- ATP [cytosol] + bilirubin-monoglucuronoside [cytosol] + H2O [cytosol] => ADP [cytosol] + bilirubin-monoglucuronoside [extracellular] + H+ [cytosol] + Pi [cytosol]. HMR_8633, encoded by Abcc1.
- bilirubin-monoglucuronoside [extracellular] + HCO3- [cytosol] => bilirubin-monoglucuronoside [cytosol] + HCO3- [extracellular]. HMR_8632, encoded by LOC101703116.
- bilirubin-monoglucuronoside [cytosol] <=> bilirubin-monoglucuronoside [endoplasmic reticulum]. Glucuronidated Compound Transport, no gene assigned.
- ATP [endoplasmic reticulum] + bilirubin-monoglucuronoside [endoplasmic reticulum] + H2O [endoplasmic reticulum] => ADP [endoplasmic reticulum] + bilirubin-monoglucuronoside [extracellular] + H+ [endoplasmic reticulum] + Pi [endoplasmic reticulum]. HMR 1897, encoded by Abcc1 or Abcc2. PMID 16983557, 16847695.
- glutathionyl-leukotriene C4 [cytosol] + HCO3- [cytosol] + thyroxine [extracellular] <=> glutathionyl-leukotriene C4 [extracellular] + HCO3- [extracellular] + thyroxine [cytosol]. HMR_6111, encoded by LOC101703116 and Slco1a2. PMID 14579113, 11076396.
- glutathionyl-leukotriene C4 [cytosol] + HCO3- [cytosol] + triiodothyronine [extracellular] <=> glutathionyl-leukotriene C4 [extracellular] + HCO3- [extracellular] + triiodothyronine [cytosol]. HMR_6114, encoded by LOC101703116 and Slco1a2. PMID 14579113, 11076396.
- glutathionyl-leukotriene C4 [cytosol] + HCO3- [cytosol] + reverse triiodthyronine [extracellular] <=> glutathionyl-leukotriene C4 [extracellular] + HCO3- [extracellular] + reverse triiodthyronine [cytosol]. HMR_6117, encoded by LOC101703116 and Slco1a2. PMID 14579113, 11076396.
- glutathionyl-leukotriene C4 [cytosol] + HCO3- [cytosol] + prostaglandin E2 [extracellular] <=> glutathionyl-leukotriene C4 [extracellular] + HCO3- [extracellular] + prostaglandin E2 [cytosol]. HMR_6120, encoded by LOC101703116 and Slco1a2. PMID 14579113, 11076396.
- arachidonate [extracellular] + glutathionyl-leukotriene C4 [cytosol] + HCO3- [cytosol] <=> arachidonate [cytosol] + glutathionyl-leukotriene C4 [extracellular] + HCO3- [extracellular]. HMR_6123, encoded by LOC101703116. PMID 14579113, 11076396.
- arachidonate [cytosol] + ATP [cytosol] + H2O [cytosol] => ADP [cytosol] + arachidonate [extracellular] + H+ [cytosol] + Pi [cytosol]. HMR_0411, encoded by Abca1. PMID 16858612.
- 0.0001 (10Z)-heptadecenoic acid + 0.0023 (11Z,14Z)-eicosadienoic acid + 0.0003 (11Z,14Z,17Z)-eicosatrienoic acid + 0.0002 (13Z)-eicosenoic acid + 0.003 (13Z)-octadecenoic acid + 0.0001 (13Z,16Z)-docosadienoic acid + 0.0001 (4Z,7Z,10Z,13Z,16Z)-DPA + 0.0001 (6Z,9Z)-octadecadienoic acid + 0.0001 (6Z,9Z,12Z,15Z,18Z)-TPA + 0.0001 (6Z,9Z,12Z,15Z,18Z,21Z)-THA + 0.0001 (7Z)-octadecenoic acid + 0.0004 (7Z)-tetradecenoic acid + 0.0023 (9E)-tetradecenoic acid + 0.0001 (9Z,12Z,15Z,18Z)-TTA + 0.0001 (9Z,12Z,15Z,18Z,21Z)-TPA + 0.0001 10,13,16,19-docosatetraenoic acid + 0.0001 10,13,16-docosatriynoic acid + 0.0001 12,15,18,21-tetracosatetraenoic acid + 0.0001 13,16,19-docosatrienoic acid + 0.0045 7-palmitoleic acid + 0.0002 8,11-eicosadienoic acid + 0.001 9-eicosenoic acid + 0.0037 9-heptadecylenic acid + 0.0008 adrenic acid + 0.0051 arachidonate + 0.0002 behenic acid + 0.0001 cerotic acid + 0.0001 cis-cetoleic acid + 0.0002 cis-erucic acid + 0.0046 cis-gondoic acid + 0.0204 cis-vaccenic acid + 0.0012 DHA + 0.0021 dihomo-gamma-linolenate + 0.0009 DPA + 0.0009 eicosanoate + 0.0001 elaidate + 0.0009 EPA + 0.0005 gamma-linolenate + 0.0001 henicosanoic acid + 0.0061 lauric acid + 0.0001 lignocerate + 0.1573 linoleate + 0.0073 linolenate + 0.0001 margaric acid + 0.0001 mead acid + 0.035 myristic acid + 0.0001 nervonic acid + 0.0001 nonadecylic acid + 0.383 oleate + 0.0004 omega-3-arachidonic acid + 0.2478 palmitate + 0.0395 palmitolate + 0.0039 pentadecylic acid + 0.0001 physeteric acid + 0.0613 stearate + 0.0001 stearidonic acid + 0.0001 tricosanoic acid + 0.0001 tridecylic acid + 0.0001 ximenic acid => NEFA blood pool out in the extracellular. HMR 0016, no gene assigned.
- arachidonate [extracellular] => arachidonate [cytosol]. HMR_0408, encoded by Fabp7 or Slc27a1 or ENSHGLG00000004127 or Slc27a3 or Cd36 or ENSHGLG00000009227 or Fabp3 or LOC101716348 or ENSHGLG00000014580 or Slc27a6 or Fabp12 or Slc27a4 or Fabp5 or LOC101716705 or LOC101706814 or LOC101707176. PMID 12883891, 12856180, 11023036, 1554704, 18021224, 4553030, 793184, 8725559, 8781017, 12739169.
- arachidonate [extracellular] + HCO3- [cytosol] + S-glutathionyl-2-4-dinitrobenzene [cytosol] <=> arachidonate [cytosol] + HCO3- [extracellular] + S-glutathionyl-2-4-dinitrobenzene [extracellular]. HMR_6124, encoded by LOC101703116. PMID 14579113, 11076396.
- arachidonate [extracellular] + HCO3- [cytosol] + S-glutathionyl-ethacrynic acid [cytosol] <=> arachidonate [cytosol] + HCO3- [extracellular] + S-glutathionyl-ethacrynic acid [extracellular]. HMR_6125, encoded by LOC101703116. PMID 14579113, 11076396.
- arachidonate [extracellular] + GSH [cytosol] + HCO3- [cytosol] <=> arachidonate [cytosol] + GSH [extracellular] + HCO3- [extracellular]. HMR_6218, encoded by Slco2a1. PMID 11076394, 11076396, 14579113.
- arachidonate [cytosol] <=> arachidonate [nucleus]. HMR 0984, no gene assigned.
- arachidonate [cytosol] <=> arachidonate [endoplasmic reticulum]. Intracellular Transport, no gene assigned.
- arachidonate [cytosol] + L-carnitine [endoplasmic reticulum] <=> arachidonate [endoplasmic reticulum] + L-carnitine [cytosol]. Utilized Transport, no gene assigned. PMID 17466261.
- L-carnitine [cytosol] <=> L-carnitine [extracellular]. HMR_8676, encoded by ENSHGLG00000017486.
- L-carnitine [extracellular] + Na+ [extracellular] => L-carnitine [cytosol] + Na+ [cytosol]. HMR_8677, encoded by Slc22a15 or ENSHGLG00000017486.
- butyryl-CoA [mitochondria] + L-carnitine [cytosol] <=> butyryl-CoA [cytosol] + L-carnitine [mitochondria]. HMR_0158, encoded by Elovl6 or Mboat2 or ENSHGLG00000001247 or Lpcat3 or Lpcat4 or Elovl5 or Egfr or Elovl2 or Lpgat1 or Agpat4 or Esco2 or ENSHGLG00000009984 or Esco1 or ENSHGLG00000012772 or Agpat3 or Mboat7 or Slc33a1. PMID 14598172, 6361812, 8132483.
- butyryl-CoA [cytosol] => butyryl-CoA [mitochondria]. HMR_0157, no gene assigned.
- L-carnitine [mitochondria] + palmitolate [cytosol] <=> L-carnitine [cytosol] + palmitolate [mitochondria]. Transport of Hexadecenoate (N-C16:1) via Carnitine Antiport, Mitochondrial (EC 2.7.1.91), no gene assigned. PMID 22041191.
- L-carnitine [cytosol] => L-carnitine [mitochondria]. HMR_2590, encoded by Slc25a20 or ENSHGLG00000017486. PMID 10460205, 1296165, 16288981, 17466261, 2199597, 6219439, 6361812, 8353366.
- L-carnitine [cytosol] <=> L-carnitine [peroxisome]. HMR_3026, encoded by ENSHGLG00000017486. PMID 10460205, 1296165, 16288981, 17466261, 2199597, 6219439, 6361812, 8353366.
- L-carnitine [cytosol] + L-palmitoylcarnitine [peroxisome] <=> L-carnitine [peroxisome] + L-palmitoylcarnitine [cytosol]. Facilitated Diffusion, no gene assigned. PMID 14598172, 1735445, 18406340, 1988962, 2351134, 2355017, 6361812, 7892212, 8132483.
- butyryl-CoA + L-carnitine <=> CoA + O-butanoylcarnitine in the peroxisome. Esterification of Butyrylcoa to Butyrylcarnitine for Transport, encoded by Crot. PMID 11356164.
- O-butanoylcarnitine [peroxisome] <=> O-butanoylcarnitine [cytosol]. Transport of Bytyrylcarnitine from Peroxisomes, encoded by Slc25a20.
- O-butanoylcarnitine [cytosol] <=> O-butanoylcarnitine [mitochondria]. Transport of Bytyrylcarnitine into Mitochondrial Matrix, encoded by Slc25a20.
- O-butanoylcarnitine [extracellular] <=> O-butanoylcarnitine [cytosol]. Transport of Butyryl Carnitine, no gene assigned.
- hexanoyl-CoA + L-carnitine <=> CoA + Hexanoyl Carnitine in the peroxisome. Esterification of Of Hexanoylcoa for Transport into Cytosol, encoded by Crot.
- Hexanoyl Carnitine [peroxisome] <=> Hexanoyl Carnitine [cytosol]. Transport of Hexanoylcarnitine into Cytosol, encoded by Slc25a20.
- Hexanoyl Carnitine [extracellular] <=> Hexanoyl Carnitine [cytosol]. Transport of Hexanoyl Carnitine, no gene assigned.
- L-palmitoylcarnitine [cytosol] + Na+ [cytosol] => Na+ [extracellular] + L-palmitoylcarnitine [extracellular]. Transport of L-Palmitoylcarnitine, encoded by ENSHGLG00000017486.
- L-palmitoylcarnitine [extracellular] <=> L-palmitoylcarnitine [cytosol]. Transport of L-Palmitoylcarnitine, no gene assigned.
- L-carnitine [cytosol] <=> L-carnitine [endoplasmic reticulum]. HMR_2777, encoded by ENSHGLG00000017486. PMID 10460205, 1296165, 16288981, 17466261, 2199597, 6219439, 6361812, 8353366.
- L-carnitine [endoplasmic reticulum] + palmitate [cytosol] <=> L-carnitine [cytosol] + palmitate [endoplasmic reticulum]. Utilized Transport, no gene assigned. PMID 17466261.
- L-carnitine [cytosol] + linoleic-carnitine [peroxisome] => L-carnitine [peroxisome] + linoleic-carnitine [cytosol]. Facilitated Diffusion, no gene assigned. PMID 14598172, 1735445, 18406340, 1988962, 2351134, 2355017, 6361812, 7892212, 8132483.
- linoleic-carnitine [cytosol] + Na+ [cytosol] <=> Na+ [extracellular] + linoleic-carnitine [extracellular]. Transport of Linoleyl Carnitine, Sodium Symport (EC 3.1.1.4), no gene assigned.
- linoleic-carnitine [cytosol] <=> linoleic-carnitine [extracellular]. Transport of Linoleyl Carnitine, Diffusion, no gene assigned.
- linoleic-carnitine [extracellular] <=> linoleic-carnitine [cytosol]. Transport of Linoleyl Carnitine, no gene assigned.
- L-carnitine [cytosol] + arachidonyl-carnitine [peroxisome] => arachidonyl-carnitine [cytosol] + L-carnitine [peroxisome]. Facilitated Diffusion, no gene assigned. PMID 14598172, 1735445, 18406340, 1988962, 2351134, 2355017, 6361812, 7892212, 8132483.
- L-carnitine [endoplasmic reticulum] + oleate [cytosol] <=> L-carnitine [cytosol] + oleate [endoplasmic reticulum]. Utilized Transport, no gene assigned. PMID 17466261.
- L-carnitine [endoplasmic reticulum] + stearidonic acid [cytosol] <=> L-carnitine [cytosol] + stearidonic acid [endoplasmic reticulum]. Utilized Transport, no gene assigned. PMID 17466261.
- L-carnitine [endoplasmic reticulum] + linoleate [cytosol] <=> L-carnitine [cytosol] + linoleate [endoplasmic reticulum]. Utilized Transport, no gene assigned. PMID 17466261.
- gamma-linolenate [endoplasmic reticulum] + L-carnitine [cytosol] => gamma-linolenate [cytosol] + L-carnitine [endoplasmic reticulum]. Utilized Transport, no gene assigned. PMID 17466261.
- ATP [cytosol] + gamma-linolenate [cytosol] + H2O [cytosol] => ADP [cytosol] + gamma-linolenate [extracellular] + H+ [cytosol] + Pi [cytosol]. HMR_0403, encoded by Abca1. PMID 16858612.
- gamma-linolenate [extracellular] => gamma-linolenate [cytosol]. HMR_0400, encoded by Fabp7 or Slc27a1 or ENSHGLG00000004127 or Slc27a3 or Cd36 or ENSHGLG00000009227 or Fabp3 or LOC101716348 or ENSHGLG00000014580 or Slc27a6 or Fabp12 or Slc27a4 or Fabp5 or LOC101716705 or LOC101706814 or LOC101707176. PMID 12883891, 12856180, 11023036, 1554704, 18021224, 4553030, 793184, 8725559, 8781017, 12739169.
- L-carnitine [endoplasmic reticulum] + palmitolate [cytosol] <=> L-carnitine [cytosol] + palmitolate [endoplasmic reticulum]. Utilized Transport, no gene assigned. PMID 17466261.
- L-carnitine [cytosol] + linolenate [endoplasmic reticulum] => L-carnitine [endoplasmic reticulum] + linolenate [cytosol]. Utilized Transport, no gene assigned. PMID 17466261.
- ATP [cytosol] + H2O [cytosol] + linolenate [cytosol] => ADP [cytosol] + H+ [cytosol] + linolenate [extracellular] + Pi [cytosol]. HMR_0351, encoded by Abca1. PMID 16858612.
- linolenate [extracellular] => linolenate [cytosol]. HMR_0348, encoded by Fabp7 or Slc27a1 or ENSHGLG00000004127 or Slc27a3 or Cd36 or ENSHGLG00000009227 or Fabp3 or LOC101716348 or ENSHGLG00000014580 or Slc27a6 or Fabp12 or Slc27a4 or Fabp5 or LOC101716705 or LOC101706814 or LOC101707176. PMID 12883891, 12856180, 11023036, 1554704, 18021224, 4553030, 793184, 8725559, 8781017, 12739169.
- dihomo-gamma-linolenate [endoplasmic reticulum] + L-carnitine [cytosol] => dihomo-gamma-linolenate [cytosol] + L-carnitine [endoplasmic reticulum]. Utilized Transport, no gene assigned. PMID 17466261.